# Cell wall organisation > cellulose > cellulose synthase complex (CSC) > CSC trafficking > regulatory protein (PATROL1)

Organism: Allium sativum
Source: MapMan bin assignment (PLAZA 5.0)

Genes assigned to this bin (1):
- Asa6G01672

Identifier: 21.1.1.3.2
Parent bin: Cell wall organisation > cellulose > cellulose synthase complex (CSC) > CSC trafficking
